Organism: Mariprofundus micogutta. Proteins placed by automatic annotation (unreviewed entries).

Sub-pathway: 2-hydroxy-3-oxobutyl phosphate from D-ribulose 5-phosphate
Step 1 of 1: 3,4-dihydroxy-2-butanone-4-phosphate synthase (EC 4.1.99.12); GTP cyclohydrolase II (EC 3.5.4.25). Genes: ribBA (MMIC_P2323, A0A1L8CR88)
  D-ribulose 5-phosphate = (2S)-2-hydroxy-3-oxobutyl phosphate + formate + H(+) [RHEA:18457]
  GTP + 4 H2O = 2,5-diamino-6-hydroxy-4-(5-phosphoribosylamino)-pyrimidine + formate + 2 phosphate + 3 H(+) [RHEA:23704]

Sub-pathway: 5-amino-6-(D-ribitylamino)uracil from GTP
Step 2 of 4: diaminohydroxyphosphoribosylaminopyrimidine deaminase (EC 3.5.4.26); 5-amino-6-(5-phosphoribosylamino)uracil reductase (EC 1.1.1.193). Genes: MMIC_P2278 (A0A1L8CQU9)
  2,5-diamino-6-hydroxy-4-(5-phosphoribosylamino)-pyrimidine + H2O + H(+) = 5-amino-6-(5-phospho-D-ribosylamino)uracil + NH4(+) [RHEA:21868]
  5-amino-6-(5-phospho-D-ribitylamino)uracil + NADP(+) = 5-amino-6-(5-phospho-D-ribosylamino)uracil + NADPH + H(+) [RHEA:17845]

Sub-pathway: riboflavin from 2-hydroxy-3-oxobutyl phosphate and 5-amino-6-(D-ribitylamino)uracil
Step 1 of 2: 6,7-dimethyl-8-ribityllumazine synthase (EC 2.5.1.78). Genes: ribH (MMIC_P2324, A0A1L8CQY8)
  (2S)-2-hydroxy-3-oxobutyl phosphate + 5-amino-6-(D-ribitylamino)uracil = 6,7-dimethyl-8-(1-D-ribityl)lumazine + phosphate + 2 H2O + H(+) [RHEA:26152]

Pathway: riboflavin biosynthesis (cofactor biosynthesis) in Mariprofundus micogutta.
